Pathway: Riboflavin metabolism - Xylanimonas cellulosilytica
KEGG pathway xce00740
Organism: Xylanimonas cellulosilytica (Prokaryotes > Bacteria > Actinomycetota > Xylanimonas)
The steps and any description are KEGG's general ones. This genome's genes are matched to them by orthology.
Class: Metabolism > Metabolism of cofactors and vitamins

Riboflavin biosynthesis, plants and bacteria, GTP => riboflavin/FMN/FAD (module M00125, partly present)
1. GTP => 2,5-Diamino-6-(5-phospho-D-ribosylamino)pyrimidin-4(3H)-one. GTP + 4 H2O <=> Formate + 2,5-Diamino-6-(5-phospho-D-ribosylamino)pyrimidin-4(3H)-one + 2 Orthophosphate (R00425, EC 3.5.4.25). Catalysed by 3,4-dihydroxy 2-butanone 4-phosphate synthase / GTP cyclohydrolase II: Xcel_1728.
2. 2,5-Diamino-6-(5-phospho-D-ribosylamino)pyrimidin-4(3H)-one => 5-Amino-6-(5'-phosphoribosylamino)uracil. 2,5-Diamino-6-(5-phospho-D-ribosylamino)pyrimidin-4(3H)-one + H2O <=> 5-Amino-6-(5'-phosphoribosylamino)uracil + Ammonia (R03459, EC 3.5.4.26). Catalysed by diaminohydroxyphosphoribosylaminopyrimidine deaminase / 5-amino-6-(5-phosphoribosylamino)uracil reductase: Xcel_1726.
3. 5-Amino-6-(5'-phosphoribosylamino)uracil => 5-Amino-6-(5'-phospho-D-ribitylamino)uracil. 5-Amino-6-(5'-phospho-D-ribitylamino)uracil + NADP+ <=> 5-Amino-6-(5'-phosphoribosylamino)uracil + NADPH + H+ (R03458, EC 1.1.1.193). Catalysed by diaminohydroxyphosphoribosylaminopyrimidine deaminase / 5-amino-6-(5-phosphoribosylamino)uracil reductase: Xcel_1726.
4. 5-Amino-6-(5'-phospho-D-ribitylamino)uracil => 5-Amino-6-(1-D-ribitylamino)uracil. Reaction R07280. No gene is listed for this step.
5. New starting compound: D-Ribulose 5-phosphate => L-3,4-Dihydroxybutan-2-one 4-phosphate. D-Ribulose 5-phosphate <=> L-3,4-Dihydroxybutan-2-one 4-phosphate + Formate (R07281, EC 4.1.99.12). Catalysed by 3,4-dihydroxy 2-butanone 4-phosphate synthase / GTP cyclohydrolase II: Xcel_1728.
6. 5-Amino-6-(1-D-ribitylamino)uracil + L-3,4-Dihydroxybutan-2-one 4-phosphate => 6,7-Dimethyl-8-(D-ribityl)lumazine. 5-Amino-6-(1-D-ribitylamino)uracil + L-3,4-Dihydroxybutan-2-one 4-phosphate <=> 6,7-Dimethyl-8-(D-ribityl)lumazine + 2 H2O + Orthophosphate (R04457, EC 2.5.1.78). Catalysed by 6,7-dimethyl-8-ribityllumazine synthase: Xcel_1729.
7. 6,7-Dimethyl-8-(D-ribityl)lumazine => Riboflavin. 2 6,7-Dimethyl-8-(D-ribityl)lumazine <=> Riboflavin + 5-Amino-6-(1-D-ribitylamino)uracil (R00066, EC 2.5.1.9). Catalysed by riboflavin synthase: Xcel_1727.
8. Riboflavin => FMN. ATP + Riboflavin <=> ADP + FMN (R00549, EC 2.7.1.26). Catalysed by riboflavin kinase / FMN adenylyltransferase: Xcel_1215.
9. FMN => FAD. ATP + FMN <=> Diphosphate + FAD (R00161, EC 2.7.7.2). Catalysed by riboflavin kinase / FMN adenylyltransferase: Xcel_1215.

Further reactions
FMN => Reduced FMN. Reduced FMN + NADP+ <=> FMN + NADPH + H+ (R05706, EC 1.5.1.38). Catalysed by FMN reductase: Xcel_1772, Xcel_1978.
